Glycine biosynthesis in Polynucleobacter antarcticus

Class: Amino-acid biosynthesis. Proteins placed by automatic annotation (unreviewed entries).

Sub-pathway: glycine from L-serine
Step 1 of 1: glycine hydroxymethyltransferase (EC 2.1.2.1). Genes: glyA (DCO16_01360, A0A6M9PVV8)
  (6R)-5,10-methylene-5,6,7,8-tetrahydrofolate + glycine + H2O = (6S)-5,6,7,8-tetrahydrofolate + L-serine [RHEA:15481]
